# Polyketide sugar unit biosynthesis - Iocasia frigidifontis
KEGG pathway ifn00523
Organism: Iocasia frigidifontis (Prokaryotes > Bacteria > Clostridia > Iocasia)
Projected from a reference pathway through KEGG orthologs, so not all of it need apply to this organism.
Class: Metabolism > Metabolism of terpenoids and polyketides

dTDP-L-Rha biosynthesis, Glc-1P => dTDP-L-Rha (module M00793, complete in this genome)
Step 1: D-Glucose 1-phosphate => dTDP-glucose. dTTP + D-Glucose 1-phosphate <=> Diphosphate + dTDP-glucose (R02328, EC 2.7.7.24). Catalysed by glucose-1-phosphate thymidylyltransferase: GM661_16790.
Step 2: dTDP-glucose => dTDP-4-oxo-6-deoxy-D-glucose. dTDP-glucose <=> dTDP-4-oxo-6-deoxy-D-glucose + H2O (R06513, EC 4.2.1.46). Catalysed by dTDP-glucose 4,6-dehydratase: rfbB (GM661_17580).
Step 3: dTDP-4-oxo-6-deoxy-D-glucose <=> dTDP-4-dehydro-beta-L-rhamnose (R06514, EC 5.1.3.13). Catalysed by dTDP-4-dehydrorhamnose 3,5-epimerase: GM661_17585.
Step 4: dTDP-4-dehydro-beta-L-rhamnose => dTDP-L-rhamnose. dTDP-L-rhamnose + NADP+ <=> dTDP-4-dehydro-beta-L-rhamnose + NADPH + H+ (R02777, EC 1.1.1.133). Catalysed by dTDP-4-dehydrorhamnose reductase: rfbD (GM661_02435), GM661_06665.

Modules complete in this genome
* dTDP-L-Rha biosynthesis, Glc-1P => dTDP-L-Rha (M00793)
